A KEGG organism pathway
Organism: Candidatus Fukatsuia symbiotica (Prokaryotes > Bacteria > Enterobacteria > Fukatsuia)
The steps and any description are KEGG's general ones. This genome's genes are matched to them by orthology.

## Reaction sequence 1
1. 3-Methyl-2-oxobutanoic acid + Acetyl-CoA => alpha-Isopropylmalate. alpha-Isopropylmalate + CoA <=> Acetyl-CoA + 3-Methyl-2-oxobutanoic acid + H2O (R01213, EC 2.3.3.13). Catalysed by 2-isopropylmalate synthase: CCS41_04480.
2. alpha-Isopropylmalate <=> (2R,3S)-3-Isopropylmalate. alpha-Isopropylmalate <=> 2-Isopropylmaleate + H2O (R03968, EC 4.2.1.33). Catalysed by 3-isopropylmalate/(R)-2-methylmalate dehydratase large subunit: leuC (CCS41_04490); 3-isopropylmalate/(R)-2-methylmalate dehydratase small subunit: leuD (CCS41_04495). Then: (2R,3S)-3-Isopropylmalate <=> 2-Isopropylmaleate + H2O (R04001, EC 4.2.1.33). Catalysed by 3-isopropylmalate/(R)-2-methylmalate dehydratase large subunit: leuC; 3-isopropylmalate/(R)-2-methylmalate dehydratase small subunit: leuD.
3. (2R,3S)-3-Isopropylmalate => 4-Methyl-2-oxopentanoate. (2R,3S)-3-Isopropylmalate + NAD+ <=> (2S)-2-Isopropyl-3-oxosuccinate + NADH + H+ (R04426, EC 1.1.1.85). Catalysed by 3-isopropylmalate dehydrogenase: leuB (CCS41_04485). Then: 4-Methyl-2-oxopentanoate + CO2 <=> (2S)-2-Isopropyl-3-oxosuccinate (R01652). Non-enzymatic.

## Reaction sequence 2 (genes listed for only part of it)
1. Pyruvate => (S)-2-Acetolactate. (S)-2-Acetolactate + CO2 <=> 2 Pyruvate (R00226, EC 2.2.1.6). Catalysed by acetolactate synthase I/II/III large subunit: CCS41_10780; acetolactate synthase II small subunit: CCS41_10775.
2. (S)-2-Acetolactate <=> 3-Hydroxy-3-methyl-2-oxobutanoic acid (R05071, EC 1.1.1.86). Catalysed by ketol-acid reductoisomerase: CCS41_11730.
3. 3-Hydroxy-3-methyl-2-oxobutanoic acid <=> (R)-2,3-Dihydroxy-3-methylbutanoate. (R)-2,3-Dihydroxy-3-methylbutanoate + NADP+ <=> 3-Hydroxy-3-methyl-2-oxobutanoic acid + NADPH + H+ (R04440, EC 1.1.1.86). Catalysed by ketol-acid reductoisomerase: CCS41_11730.
Alternative to steps 2-3: (S)-2-Acetolactate => (R)-2,3-Dihydroxy-3-methylbutanoate. (R)-2,3-Dihydroxy-3-methylbutanoate + NADP+ <=> (S)-2-Acetolactate + NADPH + H+ (R04439, EC 1.1.1.86). Catalysed by ketol-acid reductoisomerase: CCS41_11730.
4. (R)-2,3-Dihydroxy-3-methylbutanoate => 3-Methyl-2-oxobutanoic acid. Reaction R04441. No gene is listed for this step.
5. 3-Methyl-2-oxobutanoic acid => L-Valine. L-Valine + 2-Oxoglutarate <=> 3-Methyl-2-oxobutanoic acid + L-Glutamate (R01214, EC 2.6.1.42). Catalysed by branched-chain amino acid aminotransferase: CCS41_10770.
6. New starting compound: 2-Oxobutanoate => (S)-2-Aceto-2-hydroxybutanoate. Pyruvate + 2-Oxobutanoate <=> (S)-2-Aceto-2-hydroxybutanoate + CO2 (R08648, EC 2.2.1.6). Catalysed by acetolactate synthase I/II/III large subunit: CCS41_10780; acetolactate synthase II small subunit: CCS41_10775.
7. (S)-2-Aceto-2-hydroxybutanoate <=> (R)-3-Hydroxy-3-methyl-2-oxopentanoate (R05069, EC 1.1.1.86). Catalysed by ketol-acid reductoisomerase: CCS41_11730.
8. (R)-3-Hydroxy-3-methyl-2-oxopentanoate <=> (R)-2,3-Dihydroxy-3-methylpentanoate. (R)-2,3-Dihydroxy-3-methylpentanoate + NADP+ <=> (R)-3-Hydroxy-3-methyl-2-oxopentanoate + NADPH + H+ (R05068, EC 1.1.1.86). Catalysed by ketol-acid reductoisomerase: CCS41_11730.
9. (R)-2,3-Dihydroxy-3-methylpentanoate => (S)-3-Methyl-2-oxopentanoic acid. Reaction R05070. No gene is listed for this step.
10. (S)-3-Methyl-2-oxopentanoic acid => L-Isoleucine. L-Isoleucine + 2-Oxoglutarate <=> (S)-3-Methyl-2-oxopentanoic acid + L-Glutamate (R02199, EC 2.6.1.42). Catalysed by branched-chain amino acid aminotransferase: CCS41_10770.

## Reaction sequence 3 (genes listed for only part of it)
1. Pyruvate => (R)-2-Methylmalate. Reaction R07399. No gene is listed for this step.
2. (R)-2-Methylmalate => 2-Methylmaleate. (R)-2-Methylmalate <=> 2-Methylmaleate + H2O (R03896, EC 4.2.1.35). Catalysed by 3-isopropylmalate/(R)-2-methylmalate dehydratase large subunit: leuC; 3-isopropylmalate/(R)-2-methylmalate dehydratase small subunit: leuD.
3. 2-Methylmaleate => D-erythro-3-Methylmalate. 2-Methylmaleate + H2O <=> D-erythro-3-Methylmalate (R03898, EC 4.2.1.35). Catalysed by 3-isopropylmalate/(R)-2-methylmalate dehydratase large subunit: leuC; 3-isopropylmalate/(R)-2-methylmalate dehydratase small subunit: leuD.
4. D-erythro-3-Methylmalate => 2-Oxobutanoate. 2-Oxobutanoate + CO2 + NADH + H+ <=> D-erythro-3-Methylmalate + NAD+ (R00994, EC 1.1.1.85). Catalysed by 3-isopropylmalate dehydrogenase: leuB.

## Further reactions
L-Threonine => 2-Oxobutanoate. L-Threonine <=> 2-Oxobutanoate + Ammonia (R00996, EC 4.3.1.19). Catalysed by threonine dehydratase: ilvA (CCS41_10760).
3-Methyl-2-oxobutanoic acid <=> L-Valine. L-Valine + Pyruvate <=> 3-Methyl-2-oxobutanoic acid + L-Alanine (R01215, EC 2.6.1.66). Catalysed by alanine-synthesizing transaminase: CCS41_13350.
L-Leucine <=> 4-Methyl-2-oxopentanoate. L-Leucine + 2-Oxoglutarate <=> 4-Methyl-2-oxopentanoate + L-Glutamate (R01090, EC 2.6.1.42). Catalysed by branched-chain amino acid aminotransferase: CCS41_10770.

This pathway is Valine, leucine and isoleucine biosynthesis - Candidatus Fukatsuia symbiotica.
KEGG pathway fsm00290
Class: Metabolism > Amino acid metabolism

## Modules complete in this genome
Leucine biosynthesis, 2-oxoisovalerate => 2-oxoisocaproate (M00432)
